Organism: Magnolia biondii
Source: MapMan bin assignment (PLAZA 5.0)

Subgroup 1 (3):
MBI02_g36660_MAGBIO MBI05_g11573_MAGBIO MBI05_g34473_MAGBIO

EEF1B eEF1A-GDP-recycling complex (2):
MBI06_g06693_MAGBIO, MBI13_g36812_MAGBIO

MapMan bin: Protein biosynthesis > translation elongation > eEF1 aminoacyl-tRNA binding factor activity
Identifier: 17.5.1
Parent bin: Protein biosynthesis > translation elongation
Child terms with annotated genes: Protein biosynthesis > translation elongation > eEF1 aminoacyl-tRNA binding factor activity > aminoacyl-tRNA binding factor (eEF1A) (3); Protein biosynthesis > translation elongation > eEF1 aminoacyl-tRNA binding factor activity > eEF1B eEF1A-GDP-recycling complex (2)
